Biotin biosynthesis in Desulfurella amilsii

Class: Cofactor biosynthesis. Proteins placed by automatic annotation (unreviewed entries).

Sub-pathway: 7,8-diaminononanoate from 8-amino-7-oxononanoate (SAM route)
Step 1 of 1: adenosylmethionine--8-amino-7-oxononanoate transaminase (EC 2.6.1.62). Genes: bioA (DESAMIL20_934, A0A1X4XV21)
  (8S)-8-amino-7-oxononanoate + S-adenosyl-L-methionine = S-adenosyl-4-methylsulfanyl-2-oxobutanoate + (7R,8S)-7,8-diammoniononanoate [RHEA:16861]

Sub-pathway: biotin from 7,8-diaminononanoate
Step 1 of 2: dethiobiotin synthase (EC 6.3.3.3). Genes: bioD (DESAMIL20_933, A0A1X4XV27)
  (7R,8S)-7,8-diammoniononanoate + CO2 + ATP = (4R,5S)-dethiobiotin + ADP + phosphate + 3 H(+) [RHEA:15805]
Step 2 of 2: biotin synthase (EC 2.8.1.6). Genes: bioB (DESAMIL20_108, A0A1X4XZP4)
  (4R,5S)-dethiobiotin + (sulfur carrier)-SH + 2 reduced [2Fe-2S]-[ferredoxin] + 2 S-adenosyl-L-methionine = (sulfur carrier)-H + biotin + 2 5'-deoxyadenosine + 2 L-methionine + 2 oxidized [2Fe-2S]-[ferredoxin] [RHEA:22060]

Not placed at a step:
Member: 8-amino-7-oxononanoate synthase (EC 2.3.1.47). Genes: DESAMIL20_935 (A0A1X4XV30)
  6-carboxyhexanoyl-[ACP] + L-alanine + H(+) = (8S)-8-amino-7-oxononanoate + holo-[ACP] + CO2 [RHEA:42288]
